Organism: Acer truncatum
Source: MapMan bin assignment (PLAZA 5.0)

Genes assigned to this bin (1):
- Atru.chr8.1086

MapMan bin: Protein biosynthesis > organelle machinery > plastidial ribosome > small ribosomal subunit proteome > component psRPS17
Identifier: 17.7.2.2.17
Parent bin: Protein biosynthesis > organelle machinery > plastidial ribosome > small ribosomal subunit proteome
